ecModel (Yeast-Species-GEMs, ec_Komagataella_pastoris_GEM): Reactions with no subsystem (part 2 of 18)
Organism: Komagataella pastoris (genes given as their S. cerevisiae orthologs)
3751 reactions and 794 genes.

- L-glutamate + 3-oxopropanoate -> 2-oxoglutarate + beta-alanine in the cytoplasm. beta-alanine:2-oxoglutarate aminotransferase (reversible) (EC 2.6.1.19, 2.6.1.55), no gene assigned.
- 2-oxoglutarate + beta-alanine -> L-glutamate + 3-oxopropanoate in the cytoplasm. beta-alanine:2-oxoglutarate aminotransferase (EC 2.6.1.19, 2.6.1.55), no gene assigned.
- 4-methylthio-2-oxobutanoate + L-glutamate -> pmet_r_0026 in the cytoplasm. 2-keto-4-methylthiobutyrate transamination (arm), encoded by BAT1 or ARO8 or ARO9.
- pmet_r_0026 + 2.584e-07 prot_P38891 -> 2-oxoglutarate + L-methionine in the cytoplasm. 2-keto-4-methylthiobutyrate transamination (No1), encoded by BAT1.
- 2-oxoglutarate [cytoplasm] -> 2-oxoglutarate [extracellular]. 2-oxoglutarate transport (reversible), no gene assigned.
- 2-oxoglutarate [extracellular] -> 2-oxoglutarate [cytoplasm]. 2-oxoglutarate transport, no gene assigned.
- 2-oxoglutarate + 2-aminobutanoate -> 2-oxobutanoate + L-glutamate in the cytoplasm. 2-aminobutanoate:2-oxoglutarate aminotransferase (reversible) (EC 2.6.1.42), no gene assigned.
- L-glutamate + pyruvate + 2.0425e-06 prot_P52893 -> 2-oxoglutarate + L-alanine in the cytoplasm. L-Alanine:2-oxoglutarate aminotransferase (reversible) (No1), encoded by ALT1.
- 2-oxoglutarate + H+ + NADH -> NAD + 2-hydroxyglutarate in the cytoplasm. phosphoglycerate dehydrogenase (reversible) (EC 1.1.1.95), no gene assigned.
- NAD + 2-hydroxyglutarate -> 2-oxoglutarate + H+ + NADH in the cytoplasm. phosphoglycerate dehydrogenase (EC 1.1.1.95), no gene assigned.
- 2-oxoglutarate + oxygen + taurine + 4.1459e-06 prot_Q12358 -> aminoacetaldehyde + carbon dioxide + H+ + succinate + sulphite in the cytoplasm. taurine dioxygenase (No1), encoded by JLP1.
- 2-oxoglutarate + L-cysteinylglycine + 2.3148e-09 prot_P47016 -> H2O + N-(4-oxoglutarate)-L-cysteinylglycine in the cytoplasm. Deaminated glutathione amidase (dGSH amidase) (EC 3.5.1.-) (Nitrilase homolog 1) (reversible) (No1), encoded by NIT2.
- H2O + N-(4-oxoglutarate)-L-cysteinylglycine + 2.3148e-09 prot_P47016 -> 2-oxoglutarate + L-cysteinylglycine in the cytoplasm. Deaminated glutathione amidase (dGSH amidase) (EC 3.5.1.-) (Nitrilase homolog 1) (No1), encoded by NIT2.
- 2-oxoglutarate + ammonium + 1.0443e-06 prot_P38715 -> H2O + 2-Oxoglutaramate in the cytoplasm. Monoamide of a dicarboxylic acid amidohydrolase (reversible) (No1), encoded by GRE3.
- H2O + 2-Oxoglutaramate + 3.655e-10 prot_P38715 -> 2-oxoglutarate + ammonium in the cytoplasm. Monoamide of a dicarboxylic acid amidohydrolase (No1), encoded by GRE3.
- H+ [cytoplasm] + L-cysteinylglycine [cytoplasm] -> H+ [mitochondrion] + L-cysteinylglycine [mitochondrion]. L-cysteinylglycine transport, no gene assigned.
- H+ [mitochondrion] + L-cysteinylglycine [mitochondrion] -> H+ [cytoplasm] + L-cysteinylglycine [cytoplasm]. L-cysteinylglycine transport (reversible), no gene assigned.
- H2O + L-cysteinylglycine + 8.3417e-09 prot_P43616 -> L-cysteine + L-glycine in the cytoplasm. L-cysteinylglycine dipeptidase (No1), encoded by DUG1.
- H+ [cytoplasm] + L-cysteine [cytoplasm] -> H+ [extracellular] + L-cysteine [extracellular]. L-cystine transport (reversible), encoded by GNP1.
- H+ [extracellular] + L-cysteine [extracellular] -> H+ [cytoplasm] + L-cysteine [cytoplasm]. L-cystine transport, encoded by GNP1.
- L-cysteine + L-glycine + 8.3417e-09 prot_P43616 -> H2O + L-cysteinylglycine in the cytoplasm. L-cysteinylglycine dipeptidase (reversible) (No1), encoded by DUG1.
- ATP [cytoplasm] + H2O [cytoplasm] + L-cysteine [extracellular] + 7.1225e-07 prot_P12866 [cytoplasm] -> ADP [cytoplasm] + H+ [cytoplasm] + L-cysteine [cytoplasm] + phosphate [cytoplasm]. MNXR97026 (No1), encoded by STE6.
- L-glycine + NAD + Sulfur donor -> 3 H2O + nicotinamide + ADP-5-ethyl-4-methylthiazole-2-carboxylate in the cytoplasm. Thiamine thiazole synthase (Thiazole biosynthetic enzyme), encoded by THI4.
- nicotinamide [cytoplasm] -> nicotinamide [nucleus]. nicotinamide diffusion, no gene assigned.
- nicotinamide [nucleus] -> nicotinamide [cytoplasm]. nicotinamide diffusion (reversible), no gene assigned.
- 3 H2O + nicotinamide + ADP-5-ethyl-4-methylthiazole-2-carboxylate -> L-glycine + NAD + Sulfur donor in the cytoplasm. Thiamine thiazole synthase (Thiazole biosynthetic enzyme) (reversible), encoded by THI4.
- H+ [cytoplasm] + L-glycine [cytoplasm] -> H+ [vacuole] + L-glycine [vacuole]. Glycine transport (vacuole), no gene assigned.
- H+ [cytoplasm] + L-glycine [cytoplasm] -> H+ [extracellular] + L-glycine [extracellular]. glycine transport (reversible), encoded by GNP1 or PUT4 or DIP5.
- H+ [extracellular] + L-glycine [extracellular] -> H+ [cytoplasm] + L-glycine [cytoplasm]. glycine transport, encoded by GNP1 or PUT4 or DIP5.
- L-glycine + S-Substituted L-cysteine + 8.3417e-09 prot_P43616 -> H2O + R-S-Cysteinylglycine in the cytoplasm. Cys-Gly metallodipeptidase DUG1 (EC 3.4.13.-) (Deficient in utilization of glutathione protein 1) (GSH degradosomal complex subunit DUG1) (reversible) (No1), encoded by DUG1.
- H2O + R-S-Cysteinylglycine + 8.3417e-09 prot_P43616 -> L-glycine + S-Substituted L-cysteine in the cytoplasm. Cys-Gly metallodipeptidase DUG1 (EC 3.4.13.-) (Deficient in utilization of glutathione protein 1) (GSH degradosomal complex subunit DUG1) (No1), encoded by DUG1.
- L-glycine + tRNA(Ala) + 3.5162e-11 prot_Q07648 -> H2O + Glycyl-tRNA(Ala) in the cytoplasm. D-aminoacyl-tRNA deacylase (DTD) (EC 3.1.1.96) (D-tyrosyl-tRNA(Tyr) deacylase) (Gly-tRNA(Ala) deacylase) (EC 3.1.1.-) (reversible) (No1), encoded by DTD1.
- H2O + Glycyl-tRNA(Ala) + 3.5162e-11 prot_Q07648 -> L-glycine + tRNA(Ala) in the cytoplasm. D-aminoacyl-tRNA deacylase (DTD) (EC 3.1.1.96) (D-tyrosyl-tRNA(Tyr) deacylase) (Gly-tRNA(Ala) deacylase) (EC 3.1.1.-) (No1), encoded by DTD1.
- nicotinamide + S-adenosyl-L-methionine + 1.3623e-06 prot_Q05874 -> 1-methylnicotinamide + S-adenosyl-L-homocysteine in the cytoplasm. nicotinamide N-methyltransferase (No1), encoded by NNT1.
- S-adenosyl-L-homocysteine [cytoplasm] -> S-adenosyl-L-homocysteine [mitochondrion]. S-adenosyl-L-homocysteine transport, no gene assigned.
- S-adenosyl-L-homocysteine [mitochondrion] -> S-adenosyl-L-homocysteine [cytoplasm]. S-adenosyl-L-homocysteine transport (reversible), no gene assigned.
- S-adenosyl-L-homocysteine [cytoplasm] -> S-adenosyl-L-homocysteine [endoplasmic reticulum membrane]. S-adenosyl-L-homocysteine transport, cytoplasm-ER membrane, no gene assigned.
- S-adenosyl-L-homocysteine [endoplasmic reticulum membrane] -> S-adenosyl-L-homocysteine [cytoplasm]. S-adenosyl-L-homocysteine transport, cytoplasm-ER membrane (reversible), no gene assigned.
- H+ + S-adenosyl-L-homocysteine + [cytochrome c]-N6-methyl-L-lysine + 0.0047081 prot_P38818 -> S-adenosyl-L-methionine + [cytochrome c]-L-lysine in the cytoplasm. Cytochrome c lysine N-methyltransferase 1 (EC 2.1.1.59) (reversible) (No1), encoded by CTM1.
- S-adenosyl-L-methionine [cytoplasm] -> S-adenosyl-L-methionine [mitochondrion]. S-adenosyl-L-methionine transport, encoded by PET8.
- S-adenosyl-L-methionine [mitochondrion] -> S-adenosyl-L-methionine [cytoplasm]. S-adenosyl-L-methionine transport (reversible), encoded by PET8.
- oxygen + S-adenosyl-L-methionine + zymosterol -> ergosta-5,7,22,24(28)-tetraen-3beta-ol + H+ + 2 H2O + S-adenosyl-L-homocysteine in the cytoplasm. cholestenol delta-isomerase, lumped reaction, no gene assigned.
- ergosta-5,7,22,24(28)-tetraen-3beta-ol [cytoplasm] -> ergosta-5,7,22,24(28)-tetraen-3beta-ol [endoplasmic reticulum]. ergosta-5,6,22,24,(28)-tetraen-3beta-ol transport, no gene assigned.
- ergosta-5,7,22,24(28)-tetraen-3beta-ol [endoplasmic reticulum] -> ergosta-5,7,22,24(28)-tetraen-3beta-ol [cytoplasm]. ergosta-5,6,22,24,(28)-tetraen-3beta-ol transport (reversible), no gene assigned.
- ergosta-5,7,22,24(28)-tetraen-3beta-ol [cytoplasm] -> ergosta-5,7,22,24(28)-tetraen-3beta-ol [extracellular]. ergosta-5,7,22,24(28)-tetraen-3beta-ol transport (reversible), no gene assigned.
- ergosta-5,7,22,24(28)-tetraen-3beta-ol [extracellular] -> ergosta-5,7,22,24(28)-tetraen-3beta-ol [cytoplasm]. ergosta-5,7,22,24(28)-tetraen-3beta-ol transport, no gene assigned.
- S-adenosyl-L-homocysteine + Protein C-terminal S-farnesyl-L-cysteine methyl ester + 0.00022222 prot_P32584 -> S-adenosyl-L-methionine + Protein C-terminal S-farnesyl-L-cysteine in the cytoplasm. S-Adenosyl-L-methionine:protein-C-terminal-S-farnesyl-L-cysteine O-methyltransferase (reversible) (No1), encoded by STE14.
- S-adenosyl-L-methionine [cytoplasm] -> S-adenosyl-L-methionine [endoplasmic reticulum membrane]. S-adenosyl-L-methionine transport, cytoplasm-ER membrane, no gene assigned.
- S-adenosyl-L-methionine [endoplasmic reticulum membrane] -> S-adenosyl-L-methionine [cytoplasm]. S-adenosyl-L-methionine transport, cytoplasm-ER membrane (reversible), no gene assigned.
- S-adenosyl-L-methionine [cytoplasm] -> S-adenosyl-L-methionine [nucleus]. S-adenosyl-L-methionine transport, no gene assigned.
- S-adenosyl-L-methionine [nucleus] -> S-adenosyl-L-methionine [cytoplasm]. S-adenosyl-L-methionine transport (reversible), no gene assigned.
- (2R,3S)-3-isopropylmalate + S-adenosyl-L-methionine + 1.3623e-06 prot_P32643 -> 3-hydroxy-2-isopropyl-4-methoxy-4-oxobutanoate + S-adenosyl-L-homocysteine in the cytoplasm. 3-isopropylmalate 3-methyltransferase (No1), encoded by TMT1.
- H+ + S-adenosyl-L-homocysteine + anserine + 0.0035613 prot_P53934 -> S-adenosyl-L-methionine + carnosine in the cytoplasm. S-adenosyl-L-methionine:carnosine N-methyltransferase (reversible) (No1), encoded by YNL092W.
- 2-(3-amino-3-carboxypropyl)-L-histidine + S-adenosyl-L-methionine + 1.3623e-06 prot_P32469 -> 2-[3-carboxy-3-(methylammonio)propyl]-L-histidine + H+ + S-adenosyl-L-homocysteine in the cytoplasm. diphthine synthase (No1), encoded by DPH5.
- L-histidine + S-adenosyl-L-methionine + 1.3623e-06 prot_P38074 -> H+ + N(pros)-methyl-L-histidine + S-adenosyl-L-homocysteine in the cytoplasm. hnRNP arginine N-methyltransferase (No1), encoded by HMT1.
- S-adenosyl-L-methionine + trans-aconitate + 1.3623e-06 prot_P32643 -> (2E)-3-(methoxycarbonyl)pent-2-enedioic acid + S-adenosyl-L-homocysteine in the cytoplasm. trans-aconitate 3-methyltransferase (No1), encoded by TMT1.
- S-adenosyl-L-methionine + [cytochrome c]-L-lysine + 0.0047081 prot_P38818 -> H+ + S-adenosyl-L-homocysteine + [cytochrome c]-N6-methyl-L-lysine in the cytoplasm. Cytochrome c lysine N-methyltransferase 1 (EC 2.1.1.59) (No1), encoded by CTM1.
- S-adenosyl-L-methionine + Protein C-terminal S-farnesyl-L-cysteine + 0.00022222 prot_P32584 -> S-adenosyl-L-homocysteine + Protein C-terminal S-farnesyl-L-cysteine methyl ester in the cytoplasm. S-Adenosyl-L-methionine:protein-C-terminal-S-farnesyl-L-cysteine O-methyltransferase (No1), encoded by STE14.
- S-adenosyl-L-methionine + carnosine + 0.0035613 prot_P53934 -> H+ + S-adenosyl-L-homocysteine + anserine in the cytoplasm. S-adenosyl-L-methionine:carnosine N-methyltransferase (No1), encoded by YNL092W.
- S-adenosyl-L-methionine + L-lysine-[histone] -> pmet_r_4193 in the nucleus. S-Adenosyl-L-methionine:histone-L-lysine N6-methyltransferase (arm), encoded by SET1 or DOT1 or SET2.
- pmet_r_4193 [nucleus] + 0.00021044 prot_P38827 [cytoplasm] -> H+ [nucleus] + S-adenosyl-L-homocysteine [nucleus] + N6-methyl-L-lysine-[histone] [nucleus]. S-Adenosyl-L-methionine:histone-L-lysine N6-methyltransferase (No1), encoded by SET1.
- H+ + S-adenosyl-L-homocysteine + N6-methyl-L-lysine-[histone] -> pmet_r_4193_REV in the nucleus. S-Adenosyl-L-methionine:histone-L-lysine N6-methyltransferase (reversible) (arm), encoded by SET1 or DOT1 or SET2.
- 0.00021044 prot_P38827 [cytoplasm] + pmet_r_4193_REV [nucleus] -> S-adenosyl-L-methionine [nucleus] + L-lysine-[histone] [nucleus]. S-Adenosyl-L-methionine:histone-L-lysine N6-methyltransferase (reversible) (No1), encoded by SET1.
- 0.00021044 prot_Q04089 [cytoplasm] + pmet_r_4193_REV [nucleus] -> S-adenosyl-L-methionine [nucleus] + L-lysine-[histone] [nucleus]. S-Adenosyl-L-methionine:histone-L-lysine N6-methyltransferase (reversible) (No2), encoded by DOT1.
- 0.00021044 prot_P46995 [cytoplasm] + pmet_r_4193_REV [nucleus] -> S-adenosyl-L-methionine [nucleus] + L-lysine-[histone] [nucleus]. S-Adenosyl-L-methionine:histone-L-lysine N6-methyltransferase (reversible) (No3), encoded by SET2.
- pmet_r_4193 [nucleus] + 0.00021044 prot_Q04089 [cytoplasm] -> H+ [nucleus] + S-adenosyl-L-homocysteine [nucleus] + N6-methyl-L-lysine-[histone] [nucleus]. S-Adenosyl-L-methionine:histone-L-lysine N6-methyltransferase (No2), encoded by DOT1.
- pmet_r_4193 [nucleus] + 0.00021044 prot_P46995 [cytoplasm] -> H+ [nucleus] + S-adenosyl-L-homocysteine [nucleus] + N6-methyl-L-lysine-[histone] [nucleus]. S-Adenosyl-L-methionine:histone-L-lysine N6-methyltransferase (No3), encoded by SET2.
- 2 S-adenosyl-L-methionine [mitochondrion] + Protein N6-(octanoyl)lysine [mitochondrion] + 2 Sulfur donor [mitochondrion] + 5.2312e-08 prot_P32875 [cytoplasm] -> 2 L-methionine [mitochondrion] + Protein N6-(lipoyl)lysine [mitochondrion] + 2 5'-Deoxyadenosine [mitochondrion]. protein N6-(octanoyl)lysine:sulfur sulfurtransferase (No1), encoded by LIP5.
- L-methionine [mitochondrion] -> L-methionine [cytoplasm]. methionine transport, encoded by GNP1.
- 2 L-methionine [mitochondrion] + Protein N6-(lipoyl)lysine [mitochondrion] + 2 5'-Deoxyadenosine [mitochondrion] + 5.2312e-08 prot_P32875 [cytoplasm] -> 2 S-adenosyl-L-methionine [mitochondrion] + Protein N6-(octanoyl)lysine [mitochondrion] + 2 Sulfur donor [mitochondrion]. protein N6-(octanoyl)lysine:sulfur sulfurtransferase (reversible) (No1), encoded by LIP5.
- octanoyl-ACP [mitochondrion] + 2 S-adenosyl-L-methionine [mitochondrion] + 2 Sulfur donor [mitochondrion] + 5.2312e-08 prot_P32875 [cytoplasm] -> 2 L-methionine [mitochondrion] + Lipoyl-[acp] [mitochondrion] + 2 5'-Deoxyadenosine [mitochondrion]. octanoyl-[acp]:sulfur sulfurtransferase (No1), encoded by LIP5.
- 2 L-methionine [mitochondrion] + Lipoyl-[acp] [mitochondrion] + 2 5'-Deoxyadenosine [mitochondrion] + 5.2312e-08 prot_P32875 [cytoplasm] -> octanoyl-ACP [mitochondrion] + 2 S-adenosyl-L-methionine [mitochondrion] + 2 Sulfur donor [mitochondrion]. octanoyl-[acp]:sulfur sulfurtransferase (reversible) (No1), encoded by LIP5.
- octanoyl-ACP [mitochondrion] + Apoprotein [mitochondrion] + 0.0013889 prot_Q06005 [cytoplasm] -> ACP1 [mitochondrion] + Protein N6-(octanoyl)lysine [mitochondrion]. octanoyl-[acp]:protein N6-octanoyltransferase (No1), encoded by LIP2.
- ACP1 [mitochondrion] + Protein N6-(octanoyl)lysine [mitochondrion] + 0.0013889 prot_Q06005 [cytoplasm] -> octanoyl-ACP [mitochondrion] + Apoprotein [mitochondrion]. octanoyl-[acp]:protein N6-octanoyltransferase (reversible) (No1), encoded by LIP2.
- Apoprotein [mitochondrion] + Lipoyl-[acp] [mitochondrion] + 0.0013889 prot_Q06005 [cytoplasm] -> ACP1 [mitochondrion] + Protein N6-(lipoyl)lysine [mitochondrion]. lipoyl-[acp]:protein N6-lipoyltransferase (No1), encoded by LIP2.
- ACP1 [mitochondrion] + Protein N6-(lipoyl)lysine [mitochondrion] + 0.0013889 prot_Q06005 [cytoplasm] -> Apoprotein [mitochondrion] + Lipoyl-[acp] [mitochondrion]. lipoyl-[acp]:protein N6-lipoyltransferase (reversible) (No1), encoded by LIP2.
- 2-oxoglutarate [mitochondrion] + L-cysteinylglycine [mitochondrion] + 2.3148e-09 prot_P47016 [cytoplasm] -> H2O [mitochondrion] + N-(4-oxoglutarate)-L-cysteinylglycine [mitochondrion]. Deaminated glutathione amidase (dGSH amidase) (EC 3.5.1.-) (Nitrilase homolog 1) (reversible) (No1), encoded by NIT2.
- H2O [mitochondrion] + N-(4-oxoglutarate)-L-cysteinylglycine [mitochondrion] + 2.3148e-09 prot_P47016 [cytoplasm] -> 2-oxoglutarate [mitochondrion] + L-cysteinylglycine [mitochondrion]. Deaminated glutathione amidase (dGSH amidase) (EC 3.5.1.-) (Nitrilase homolog 1) (No1), encoded by NIT2.
- 2-hydroxyglutarate -> glyoxylate + 3 H+ + propionyl-CoA in the cytoplasm. seed:rxn00681, no gene assigned.
- glyoxylate + 3 H+ + propionyl-CoA -> 2-hydroxyglutarate in the cytoplasm. seed:rxn00681 (reversible), no gene assigned.
- glyoxylate + H+ + NADH + 2.1368e-05 prot_P53839 -> NAD + glycolate in the cytoplasm. Glycolate:NAD+ oxidoreductase (reversible) (No1), encoded by GOR1.
- NAD + glycolate + 2.1368e-05 prot_P53839 -> glyoxylate + H+ + NADH in the cytoplasm. Glycolate:NAD+ oxidoreductase (No1), encoded by GOR1.
- ATP [cytoplasm] + H2O [cytoplasm] + propionyl-CoA [cytoplasm] -> ADP [mitochondrion] + H+ [mitochondrion] + phosphate [mitochondrion] + propionyl-CoA [mitochondrion]. propionyl-CoA transport, no gene assigned.
- 2.3148e-07 prot_P53090 + pmet_r_0026 -> 2-oxoglutarate + L-methionine in the cytoplasm. 2-keto-4-methylthiobutyrate transamination (No2), encoded by ARO8.
- pmet_r_0026 + 1.8038e-07 prot_P38840 -> 2-oxoglutarate + L-methionine in the cytoplasm. 2-keto-4-methylthiobutyrate transamination (No3), encoded by ARO9.
- coenzyme A + NAD + 3-oxopropanoate -> acetyl-CoA + carbon dioxide + NADH in the cytoplasm. 3-Oxopropanoate:NAD+ oxidoreductase (decarboxylating, CoA-acetylating) (EC 1.2.1.-, 1.2.1.18, 1.2.1.27), no gene assigned.
- H+ + 3-oxopropanoate -> acetaldehyde + carbon dioxide in the cytoplasm. 3-oxopropanoate carboxy-lyase (EC 4.1.1.-, 4.2.1.155), no gene assigned.
- acetaldehyde [cytoplasm] -> acetaldehyde [mitochondrion]. acetaldehyde transport (reversible), no gene assigned.
- acetaldehyde [mitochondrion] -> acetaldehyde [cytoplasm]. acetaldehyde transport, no gene assigned.
- acetaldehyde [cytoplasm] -> acetaldehyde [extracellular]. acetaldehyde transport (reversible), no gene assigned.
- acetaldehyde [extracellular] -> acetaldehyde [cytoplasm]. acetaldehyde transport, no gene assigned.
- H+ [cytoplasm] + pyruvate [cytoplasm] -> H+ [extracellular] + pyruvate [extracellular]. pyruvate transport (reversible), encoded by JEN1.
- H+ [extracellular] + pyruvate [extracellular] -> H+ [cytoplasm] + pyruvate [cytoplasm]. pyruvate transport, encoded by JEN1.
- 2 pyruvate + 3.7037e-08 prot_P40011 -> 4-hydroxy-4-methyl-2-oxoglutarate in the cytoplasm. 4-hydroxy-4-methyl-2-oxoglutarate pyruvate-lyase (pyruvate-forming) (reversible) (No1), encoded by YER010C.
- 4-hydroxy-4-methyl-2-oxoglutarate + 1.4393e-05 prot_P40011 -> 2 pyruvate in the cytoplasm. 4-hydroxy-4-methyl-2-oxoglutarate pyruvate-lyase (pyruvate-forming) (No1), encoded by YER010C.
- ammonium + pyruvate + 2.354e-06 prot_P53095 -> D-Serine in the cytoplasm. D-serine ammonia-lyase (reversible) (No1), encoded by DSD1.
- phosphate + D-Serine -> H2O + O-phosphonatooxy-D-serine(2-) in the cytoplasm. D-O-Phosphoserine phosphohydrolase (reversible) (EC 3.1.3.3), no gene assigned.
- H2O + O-phosphonatooxy-D-serine(2-) -> phosphate + D-Serine in the cytoplasm. D-O-Phosphoserine phosphohydrolase (EC 3.1.3.3), no gene assigned.
- D-Serine + 1.634e-05 prot_P53095 -> ammonium + pyruvate in the cytoplasm. D-serine ammonia-lyase (No1), encoded by DSD1.
- H+ [cytoplasm] + O-phosphonatooxy-D-serine(2-) [cytoplasm] -> H+ [extracellular] + O-phosphonatooxy-D-serine(2-) [extracellular]. D-O-Phosphoserine transport in/out via proton symport (reversible), no gene assigned.
- H+ [extracellular] + O-phosphonatooxy-D-serine(2-) [extracellular] -> H+ [cytoplasm] + O-phosphonatooxy-D-serine(2-) [cytoplasm]. D-O-Phosphoserine transport in/out via proton symport, no gene assigned.
- L-alanine [mitochondrion] + (sulfur carrier)-SH [mitochondrion] + 1.8519e-05 prot_P25374 [cytoplasm] -> (sulfur carrier)-H [mitochondrion] + L-cysteine [mitochondrion]. L-cysteine:sulfur-acceptor sulfurtransferase (reversible) (No1), encoded by NFS1.
- FAD [mitochondrion] + succinate [mitochondrion] + 4.2215e-07 prot_P21375 [cytoplasm] -> FADH2 [mitochondrion] + fumarate [mitochondrion]. fumarate reductase (reversible) (No1), encoded by OSM1.
- FADH2 [mitochondrion] + fumarate [mitochondrion] + 4.2215e-07 prot_P21375 [cytoplasm] -> FAD [mitochondrion] + succinate [mitochondrion]. fumarate reductase (No1), encoded by OSM1.
- fumarate [mitochondrion] + H+ [mitochondrion] + NADH [mitochondrion] + 4.2215e-07 prot_P21375 [cytoplasm] -> NAD [mitochondrion] + succinate [mitochondrion]. succinate:NAD+ oxidoreductase (reversible) (No1), encoded by OSM1.
- H+ + oxaloacetate + 3.7037e-08 prot_P40011 -> carbon dioxide + pyruvate in the cytoplasm. oxaloacetate carboxy-lyase (pyruvate-forming) (No1), encoded by YER010C.
- H+ [cytoplasm] + 3-oxalomalate(3-) [cytoplasm] -> H+ [extracellular] + 3-oxalomalate(3-) [extracellular]. 3-Oxalomalate transport via proton symport (reversible), no gene assigned.
- H+ [extracellular] + 3-oxalomalate(3-) [extracellular] -> H+ [cytoplasm] + 3-oxalomalate(3-) [cytoplasm]. 3-Oxalomalate transport via proton symport, no gene assigned.
- citrate [mitochondrion] + 5.2411e-05 prot_P39533 [cytoplasm] -> isocitrate [mitochondrion]. citrate hydroxymutase (No1), encoded by ACO2.
- isocitrate [mitochondrion] + 0.00025253 prot_P39533 [cytoplasm] -> citrate [mitochondrion]. citrate hydroxymutase (reversible) (No1), encoded by ACO2.
- citrate [cytoplasm] -> citrate [extracellular]. citrate transport (reversible), no gene assigned.
- citrate [extracellular] -> citrate [cytoplasm]. citrate transport, no gene assigned.
- H+ [cytoplasm] + phosphoenolpyruvate [cytoplasm] -> H+ [extracellular] + phosphoenolpyruvate [extracellular]. Phosphoenolpyruvate transport in via proton symport (reversible), no gene assigned.
- H+ [extracellular] + phosphoenolpyruvate [extracellular] -> H+ [cytoplasm] + phosphoenolpyruvate [cytoplasm]. Phosphoenolpyruvate transport in via proton symport, no gene assigned.
- H+ [cytoplasm] + 2-aminobutanoate [cytoplasm] -> H+ [extracellular] + 2-aminobutanoate [extracellular]. 2-aminobutyrate transport (reversible), no gene assigned.
- H+ [extracellular] + 2-aminobutanoate [extracellular] -> H+ [cytoplasm] + 2-aminobutanoate [cytoplasm]. 2-aminobutyrate transport, no gene assigned.
- L-glutamine [cytoplasm] -> L-glutamine [nucleus]. L-glutamine transport, no gene assigned.
- L-glutamine [nucleus] -> L-glutamine [cytoplasm]. L-glutamine transport (reversible), no gene assigned.
- L-glutamine [cytoplasm] -> L-glutamine [mitochondrion]. L-glutamine transport, no gene assigned.
- L-glutamine [mitochondrion] -> L-glutamine [cytoplasm]. L-glutamine transport (reversible), no gene assigned.
- H+ [cytoplasm] + L-glutamine [cytoplasm] -> H+ [extracellular] + L-glutamine [extracellular]. L-glutamine transport (reversible), encoded by GNP1 or DIP5.
- H+ [extracellular] + L-glutamine [extracellular] -> H+ [cytoplasm] + L-glutamine [cytoplasm]. L-glutamine transport, encoded by GNP1 or DIP5.
- ATP [mitochondrion] + H2O [mitochondrion] + L-glutamyl-tRNA(Gln) [mitochondrion] + L-glutamine [mitochondrion] + 1.0443e-07 prot_P33893 [cytoplasm] -> ADP [mitochondrion] + 2 H+ [mitochondrion] + L-glutamate [mitochondrion] + phosphate [mitochondrion] + Gln-tRNA(Gln) [mitochondrion]. Glutamyl-tRNA(Gln) amidotransferase subunit B, mitochondrial (Glu-AdT subunit B) (EC 6.3.5.-) (Cytochrome c oxidase assembly factor PET112) (No1), encoded by PET112.
- H+ + NADPH + pyridoxal + 8.5734e-10 prot_Q06494 -> NADP(+) + pyridoxine in the cytoplasm. Pyridoxine:NADP+ 4-oxidoreductase (reversible) (No1), encoded by YPR127W.
- NADP(+) + 2 1,4-benzosemiquinone + 2.8345e-06 prot_P38230 -> H+ + NADPH + 2 quinone in the cytoplasm. NADPH2:quinone oxidoreductase (reversible) (No1), encoded by ZTA1.
- H+ + NADPH + 2 quinone + 2.8345e-06 prot_P38230 -> NADP(+) + 2 1,4-benzosemiquinone in the cytoplasm. NADPH2:quinone oxidoreductase (No1), encoded by ZTA1.
- H+ + 2 iron(2+) + NADP(+) -> pmet_r_4275_REV in the cytoplasm. Fe(II):NADP+ oxidoreductase (reversible) (arm), encoded by FRE8 or FRE4 or FRE1.
- 2.0576e-05 prot_Q12209 [cytoplasm] + pmet_r_4275_REV [cytoplasm] -> NADPH [cytoplasm] + 2 iron(3+) [extracellular]. Fe(II):NADP+ oxidoreductase (reversible) (No1), encoded by FRE8.
- NADPH [cytoplasm] + 2 iron(3+) [extracellular] -> pmet_r_4275 [cytoplasm]. Fe(II):NADP+ oxidoreductase (arm), encoded by FRE8 or FRE4 or FRE1.
- pmet_r_4275 + 7.0862e-05 prot_Q12209 -> H+ + 2 iron(2+) + NADP(+) in the cytoplasm. Fe(II):NADP+ oxidoreductase (No1), encoded by FRE8.
- iron(2+) [cytoplasm] -> iron(2+) [mitochondrion]. iron (II) transport, encoded by MRS3.
- 4 H+ [mitochondrion] + 4 iron(2+) [mitochondrion] + oxygen [mitochondrion] + 1.2541e-05 prot_Q07540 [cytoplasm] -> 2 H2O [mitochondrion] + 4 iron(3+) [mitochondrion]. Fe(II):oxygen oxidoreductase; Fe2+:oxygen oxidoreductase (No1), encoded by YFH1.
- 2 H2O [mitochondrion] + 4 iron(3+) [mitochondrion] + 1.2541e-05 prot_Q07540 [cytoplasm] -> 4 H+ [mitochondrion] + 4 iron(2+) [mitochondrion] + oxygen [mitochondrion]. Fe(II):oxygen oxidoreductase; Fe2+:oxygen oxidoreductase (reversible) (No1), encoded by YFH1.
- H+ [cytoplasm] + 2 iron(2+) [cytoplasm] + NADP(+) [cytoplasm] + 0.00013889 prot_Q12473 [cytoplasm] -> NADPH [cytoplasm] + 2 iron(3+) [vacuole]. Fe(II):NADP+ oxidoreductase (reversible) (No1), encoded by FRE6.
- NADPH [cytoplasm] + 2 iron(3+) [vacuole] + 0.00013889 prot_Q12473 [cytoplasm] -> H+ [cytoplasm] + 2 iron(2+) [cytoplasm] + NADP(+) [cytoplasm]. Fe(II):NADP+ oxidoreductase (No1), encoded by FRE6.
- pmet_r_4275 + 0.00013889 prot_P53746 -> H+ + 2 iron(2+) + NADP(+) in the cytoplasm. Fe(II):NADP+ oxidoreductase (No2), encoded by FRE4.
- pmet_r_4275 + 0.00013889 prot_P32791 -> H+ + 2 iron(2+) + NADP(+) in the cytoplasm. Fe(II):NADP+ oxidoreductase (No3), encoded by FRE1.
- 0.00013889 prot_P53746 [cytoplasm] + pmet_r_4275_REV [cytoplasm] -> NADPH [cytoplasm] + 2 iron(3+) [extracellular]. Fe(II):NADP+ oxidoreductase (reversible) (No2), encoded by FRE4.
- 0.00013889 prot_P32791 [cytoplasm] + pmet_r_4275_REV [cytoplasm] -> NADPH [cytoplasm] + 2 iron(3+) [extracellular]. Fe(II):NADP+ oxidoreductase (reversible) (No3), encoded by FRE1.
- H+ [cytoplasm] + pyridoxine [cytoplasm] -> H+ [extracellular] + pyridoxine [extracellular]. pyridoxine symport (reversible), encoded by TPN1.
- H+ [extracellular] + pyridoxine [extracellular] -> H+ [cytoplasm] + pyridoxine [cytoplasm]. pyridoxine symport, encoded by TPN1.
- xylitol [cytoplasm] -> xylitol [extracellular]. xylitol transport (reversible), encoded by HXT5 or FPS1.
- xylitol [extracellular] -> xylitol [cytoplasm]. xylitol transport, encoded by HXT5 or FPS1.
- H+ [cytoplasm] + Ala-Gly [cytoplasm] -> H+ [extracellular] + Ala-Gly [extracellular]. L-alanylglycine transport via proton antiport (reversible), encoded by DAL5.
- H+ [extracellular] + Ala-Gly [extracellular] -> H+ [cytoplasm] + Ala-Gly [cytoplasm]. L-alanylglycine transport via proton antiport, encoded by DAL5.
- pmet_r_4156 [vacuole] + 1.8323e-07 prot_Q01662 [cytoplasm] -> L-methionine [vacuole] + L-alanine [vacuole]. Methionine aminopeptidase 2 (MAP 2) (MetAP 2) (EC 3.4.11.18) (Peptidase M) (No2), encoded by MAP1.
- H+ [cytoplasm] + Met-Ala [cytoplasm] -> H+ [extracellular] + Met-Ala [extracellular]. Met-Ala transport via proton symport (extracellular to cytosol) (reversible), encoded by DAL5.
- H+ [extracellular] + Met-Ala [extracellular] -> H+ [cytoplasm] + Met-Ala [cytoplasm]. Met-Ala transport via proton symport (extracellular to cytosol), encoded by DAL5.
- 1.8323e-07 prot_Q01662 [cytoplasm] + pmet_r_4156_REV [vacuole] -> H2O [vacuole] + Met-Ala [vacuole]. Methionine aminopeptidase 2 (MAP 2) (MetAP 2) (EC 3.4.11.18) (Peptidase M) (reversible) (No2), encoded by MAP1.
- H+ [cytoplasm] + N(alpha)-acetyl-L-methionine [cytoplasm] -> H+ [extracellular] + N(alpha)-acetyl-L-methionine [extracellular]. N-Acetylmethionine transport via proton symport (reversible), no gene assigned.
- H+ [extracellular] + N(alpha)-acetyl-L-methionine [extracellular] -> H+ [cytoplasm] + N(alpha)-acetyl-L-methionine [cytoplasm]. N-Acetylmethionine transport via proton symport, no gene assigned.
- H+ [cytoplasm] + N-acetyl-L-cysteine [cytoplasm] -> H+ [extracellular] + N-acetyl-L-cysteine [extracellular]. Acetylcysteine transport via proton symport (reversible), no gene assigned.
- H+ [extracellular] + N-acetyl-L-cysteine [extracellular] -> H+ [cytoplasm] + N-acetyl-L-cysteine [cytoplasm]. Acetylcysteine transport via proton symport, no gene assigned.
- kynurenic acid -> quinaldic acid in the cytoplasm. spontaneous kynurenic acid to quinaldic acid, no gene assigned.
- ATP [cytoplasm] + H2O [cytoplasm] + taurocholic acid [cytoplasm] -> ADP [cytoplasm] + H+ [cytoplasm] + phosphate [cytoplasm] + taurocholic acid [vacuole]. taurcholate via ABC system, encoded by YBT1.
- 2-methylbutyl acetate [cytoplasm] -> 2-methylbutyl acetate [extracellular]. 2-methylbutyl transport, no gene assigned.
- gamma-aminobutyrate [extracellular] + H+ [extracellular] -> gamma-aminobutyrate [cytoplasm] + H+ [cytoplasm]. 4-aminobutyrate transport, encoded by PUT4.
- ethyl acetate [cytoplasm] -> ethyl acetate [extracellular]. acetic ester transport, no gene assigned.
- adenine [extracellular] + H+ [extracellular] -> adenine [cytoplasm] + H+ [cytoplasm]. adenine transport, encoded by FCY2 or TPN1.
- adenine [cytoplasm] -> adenine [mitochondrion]. adenine transport, no gene assigned.
- adenine [mitochondrion] -> adenine [cytoplasm]. adenine transport (reversible), no gene assigned.
- ADP [cytoplasm] + ATP [mitochondrion] -> ADP [mitochondrion] + ATP [cytoplasm]. ADP/ATP transporter, encoded by PET9.
- ADP [peroxisome] + ATP [cytoplasm] + H+ [peroxisome] -> ADP [cytoplasm] + ATP [peroxisome] + H+ [cytoplasm]. ADP/ATP transporter, encoded by ANT1.
- allantoate [extracellular] -> allantoate [cytoplasm]. allantoate uniport, encoded by DAL5.
- allantoin [extracellular] -> allantoin [cytoplasm]. allantoin uniport, encoded by FUI1.
- ammonium [extracellular] -> ammonium [cytoplasm]. ammonia transport, encoded by MEP1 or MEP2.
- AMP [peroxisome] + ATP [cytoplasm] + H+ [peroxisome] -> AMP [cytoplasm] + ATP [peroxisome] + H+ [cytoplasm]. AMP/ATP transporter, encoded by ANT1.
- biotin [extracellular] + H+ [extracellular] -> biotin [cytoplasm] + H+ [cytoplasm]. biotin uptake, encoded by VHT1.
- coenzyme A [cytoplasm] -> coenzyme A [mitochondrion]. coenzyme A transport, encoded by LEU5.
- cytosine [extracellular] + H+ [extracellular] -> cytosine [cytoplasm] + H+ [cytoplasm]. cytosine transport, encoded by FCY2 or TPN1.
- FADH2 [mitochondrion] -> FADH2 [cytoplasm]. fadH2 transport, encoded by FLX1.
- glutathione [extracellular] -> glutathione [cytoplasm]. glutathione transport, encoded by OPT1.
- ATP [cytoplasm] + glutathione [cytoplasm] + H2O [cytoplasm] -> ADP [cytoplasm] + glutathione [vacuole] + H+ [cytoplasm] + phosphate [cytoplasm]. reduced glutathione via ABC system, encoded by YBT1.
- glutathione [vacuole] -> glutathione [cytoplasm]. glutathione transport (reversible), encoded by YBT1.
- glutathione [cytoplasm] -> glutathione [vacuole]. glutathione transport, encoded by YBT1.
- 2 glutathione + dehydroascorbate -> glutathione disulfide + ascorbate in the cytoplasm. glutathione:dehydroascorbate oxidoreductase (EC 2.5.1.18, 1.8.5.1), encoded by VPS501.
- glutathione disulfide + ascorbate -> 2 glutathione + dehydroascorbate in the cytoplasm. glutathione:dehydroascorbate oxidoreductase (reversible) (EC 2.5.1.18, 1.8.5.1), encoded by VPS501.
- glutathione [cytoplasm] -> glutathione [endoplasmic reticulum]. glutathione transport, no gene assigned.
- glutathione [endoplasmic reticulum] -> glutathione [cytoplasm]. glutathione transport (reversible), no gene assigned.
- glutathione + H2O + 3.0525e-10 prot_P38149 + 3.0525e-10 prot_P53871 -> L-cysteinylglycine + L-glutamate in the cytoplasm. (5-glutamyl)-peptide:amino-acid 5-glutamyltransferase (No1), encoded by DUG2 and DUG3.
- glutathione + 5.2609e-06 prot_P32656 -> L-cysteinylglycine + 5-oxo-L-proline in the cytoplasm. Glutathione-specific gamma-glutamylcyclotransferase (Gamma-GCG) (EC 4.3.2.-) (No1), encoded by GCG1.
- ATP + 2 H2O + 5-oxo-L-proline + 0.0023742 prot_P28273 -> ADP + H+ + L-glutamate + phosphate in the cytoplasm. 5-oxo-L-proline amidohydrolase (ATP-hydrolysing) (No1), encoded by OXP1.
- glutathione + RX -> pmet_r_4200 in the cytoplasm. Glutathione S-transferase 1 (EC 2.5.1.18) (GST-I) (arm), encoded by GAD1 or VPS501.
- 4.6874e-06 prot_Q04792 + pmet_r_4200 -> HX + R-S-glutathione in the cytoplasm. Glutathione S-transferase 1 (EC 2.5.1.18) (GST-I) (No1), encoded by GAD1.
- HX + R-S-glutathione -> pmet_r_4200_REV in the cytoplasm. Glutathione S-transferase 1 (EC 2.5.1.18) (GST-I) (reversible) (arm), encoded by GAD1 or VPS501.
- 4.6874e-06 prot_Q04792 + pmet_r_4200_REV -> glutathione + RX in the cytoplasm. Glutathione S-transferase 1 (EC 2.5.1.18) (GST-I) (reversible) (No1), encoded by GAD1.
- 4.6874e-06 prot_P36158 + pmet_r_4200_REV -> glutathione + RX in the cytoplasm. Glutathione S-transferase 1 (EC 2.5.1.18) (GST-I) (reversible) (No2), encoded by VPS501.
- pmet_r_4200 + 4.6874e-06 prot_P36158 -> HX + R-S-glutathione in the cytoplasm. Glutathione S-transferase 1 (EC 2.5.1.18) (GST-I) (No2), encoded by VPS501.
- RX [endoplasmic reticulum] + glutathione [endoplasmic reticulum] + 1.2151e-07 prot_P40582 [cytoplasm] -> HX [endoplasmic reticulum] + R-S-glutathione [endoplasmic reticulum]. Glutathione S-transferase 1 (EC 2.5.1.18) (GST-I) (No1), encoded by GTT1.
- HX [endoplasmic reticulum] + R-S-glutathione [endoplasmic reticulum] + 2.8935e-08 prot_P40582 [cytoplasm] -> RX [endoplasmic reticulum] + glutathione [endoplasmic reticulum]. Glutathione S-transferase 1 (EC 2.5.1.18) (GST-I) (reversible) (No1), encoded by GTT1.
- glycogen [cytoplasm] -> glycogen [vacuole]. glycogen vacuolar 'transport' via autophagy, no gene assigned.
- GDP [mitochondrion] + GTP [cytoplasm] + H+ [cytoplasm] -> GDP [cytoplasm] + GTP [mitochondrion] + H+ [mitochondrion]. GTP/GDP translocase, encoded by GGC1.
- H+ [extracellular] + myo-inositol [extracellular] -> H+ [cytoplasm] + myo-inositol [cytoplasm]. inositol transport, encoded by ITR2.
- myo-inositol [cytoplasm] -> myo-inositol [endoplasmic reticulum membrane]. myo-inositol transport, cytoplasm-ER membrane, no gene assigned.
- CDP-diacylglycerol (1-16:0, 2-16:1) + myo-inositol -> H+ + CMP + 1-phosphatidyl-1D-myo-inositol (1-16:0, 2-16:1) in the endoplasmic reticulum membrane. PI synthase (1-16:0, 2-16:1), ER membrane (EC 2.7.8.11), no gene assigned.
- 1-phosphatidyl-1D-myo-inositol (1-16:0, 2-16:1) [endoplasmic reticulum membrane] -> 1-phosphatidyl-1D-myo-inositol (1-16:0, 2-16:1) [Golgi membrane]. 1-phosphatidyl-1D-myo-inositol (1-16:0, 2-16:1) transport, ER membrane-Golgi membrane, no gene assigned.
- 1-phosphatidyl-1D-myo-inositol (1-16:0, 2-16:1) [Golgi membrane] -> 1-phosphatidyl-1D-myo-inositol (1-16:0, 2-16:1) [endoplasmic reticulum membrane]. 1-phosphatidyl-1D-myo-inositol (1-16:0, 2-16:1) transport, ER membrane-Golgi membrane (reversible), no gene assigned.
- 1-phosphatidyl-1D-myo-inositol (1-16:0, 2-16:1) [endoplasmic reticulum membrane] -> 1-phosphatidyl-1D-myo-inositol (1-16:0, 2-16:1) [vacuolar membrane]. 1-phosphatidyl-1D-myo-inositol (1-16:0, 2-16:1) transport, ER membrane-vacuolar membrane, no gene assigned.
- 1-phosphatidyl-1D-myo-inositol (1-16:0, 2-16:1) [vacuolar membrane] -> 1-phosphatidyl-1D-myo-inositol (1-16:0, 2-16:1) [endoplasmic reticulum membrane]. 1-phosphatidyl-1D-myo-inositol (1-16:0, 2-16:1) transport, ER membrane-vacuolar membrane (reversible), no gene assigned.
- 1-phosphatidyl-1D-myo-inositol (1-16:0, 2-16:1) [endoplasmic reticulum membrane] -> 1-phosphatidyl-1D-myo-inositol (1-16:0, 2-16:1) [cell envelope]. 1-phosphatidyl-1D-myo-inositol (1-16:0, 2-16:1) transport, ER membrane-cell envelope, no gene assigned.
- 1-phosphatidyl-1D-myo-inositol (1-16:0, 2-16:1) [cell envelope] -> 1-phosphatidyl-1D-myo-inositol (1-16:0, 2-16:1) [endoplasmic reticulum membrane]. 1-phosphatidyl-1D-myo-inositol (1-16:0, 2-16:1) transport, ER membrane-cell envelope (reversible), no gene assigned.
- 1-phosphatidyl-1D-myo-inositol (1-16:0, 2-16:1) [endoplasmic reticulum membrane] -> 1-phosphatidyl-1D-myo-inositol (1-16:0, 2-16:1) [nucleus]. 1-phosphatidyl-1D-myo-inositol (1-16:0, 2-16:1) transport, ER membrane-nucleus, no gene assigned.
- 1-phosphatidyl-1D-myo-inositol (1-16:0, 2-16:1) [nucleus] -> 1-phosphatidyl-1D-myo-inositol (1-16:0, 2-16:1) [endoplasmic reticulum membrane]. 1-phosphatidyl-1D-myo-inositol (1-16:0, 2-16:1) transport, ER membrane-nucleus (reversible), no gene assigned.
- 1-phosphatidyl-1D-myo-inositol (1-16:0, 2-16:1) [endoplasmic reticulum membrane] -> 1-phosphatidyl-1D-myo-inositol (1-16:0, 2-16:1) [cytoplasm]. 1-phosphatidyl-1D-myo-inositol (1-16:0, 2-16:1) transport, cytoplasm-ER membrane (reversible), no gene assigned.
- 1-phosphatidyl-1D-myo-inositol (1-16:0, 2-16:1) -> 0.809028 1-phosphatidyl-1D-myo-inositol backbone + 0.256429 C16:0 chain + 0.254413 C16:1 chain in the cytoplasm. 1-phosphatidyl-1D-myo-inositol (1-16:0, 2-16:1) [cytoplasm] SLIME rxn, no gene assigned.